Organism: Glonium stellatum. Proteins placed by automatic annotation (unreviewed entries).

Member: succinate-semialdehyde dehydrogenase (NAD(+)) (EC 1.2.1.24); succinate-semialdehyde dehydrogenase [NAD(P)(+)] (EC 1.2.1.16); succinate-semialdehyde dehydrogenase (NADP(+)) (EC 1.2.1.79). Genes: AOQ84DRAFT_288370 (A0A8E2F5U2)
  succinate semialdehyde + NAD(+) + H2O = succinate + NADH + 2 H(+) [RHEA:13217]
  succinate semialdehyde + NADP(+) + H2O = succinate + NADPH + 2 H(+) [RHEA:13213]

Pathway: 4-aminobutanoate degradation (amino-acid degradation) in Glonium stellatum.
